CTP biosynthesis via salvage pathway in Prevotella nigrescens CC14M

Class: Pyrimidine metabolism. Proteins placed by automatic annotation (unreviewed entries).

Sub-pathway: CTP from cytidine
Step 1 of 3: uridine/cytidine kinase (EC 2.7.1.48). Genes: udk (HMPREF1173_00887, V8CNZ3)
  cytidine + ATP = CMP + ADP + H(+) [RHEA:24674]
  uridine + ATP = UMP + ADP + H(+) [RHEA:16825]
